L-lysine biosynthesis via AAA pathway in Pustulibacterium marinum

Class: Amino-acid biosynthesis. Proteins placed by automatic annotation (unreviewed entries).

Other members. Genes: SAMN05216480_11129 (A0A1I7HU88)
